Proline degradation

Organism: Hordeum vulgare
Source: Plant Reactome R-HVU-1119337; GO: L-proline catabolic process (GO:0006562)

Inferred computationally, by protein orthology, from the curated rice pathway; names of forms and residue numbers follow that pathway's proteins.

Parent pathway: Amino acid catabolism

Steps in order:

Step 1: Proline dehydrogenase
Reaction: FAD + L-Pro => FADH2 + 1PYR-5COOH
Compartment: mitochondrial matrix
Catalyst: LOC123438304, proline dehydrogenase activity (EC 1.5.5.2)
Where:
  L-Pro = L-proline zwitterion
  1PYR-5COOH = (S)-1-pyrroline-5-carboxylate
Followed by: step 2

Step 2: 1-pyrroline-5-carboxylate dehydrogenase
Reaction: H2O + 1PYR-5COOH [mitochondrial matrix] + NAD+ [mitochondrial matrix] => NADH [mitochondrial matrix] + L-Glu [mitochondrial matrix]
Catalyst: Aldehyde dehydrogenase [mitochondrial matrix], L-glutamate gamma-semialdehyde dehydrogenase (NAD+) activity (EC 1.2.1.88)
Where:
  L-Glu = L-glutamate(1-)
  Aldehyde dehydrogenase = any of LOC123397407, LOC123413388, Homologues of Aldehyde dehydrogenase, LOC123406071
  Homologues of Aldehyde dehydrogenase = any of HORVU.MOREX.r3.6HG0612050, HORVU.MOREX.r3.6HG0611990

Genes (6): HORVU.MOREX.r3.6HG0611990, HORVU.MOREX.r3.6HG0612050, LOC123397407, LOC123406071, LOC123413388, LOC123438304